L-arginine degradation via ADI pathway in Nesterenkonia salmonea

Class: Amino-acid degradation. Proteins placed by automatic annotation (unreviewed entries).

Sub-pathway: carbamoyl phosphate from L-arginine
Step 1 of 2: arginine deiminase (EC 3.5.3.6). Genes: arcA (FEF26_09300, A0A5R9BAB0)
  L-arginine + H2O = L-citrulline + NH4(+) [RHEA:19597]
